MapMan bin: Carbohydrate metabolism > nucleotide sugar biosynthesis > UDP-D-galacturonic acid biosynthesis
Species: Selaginella moellendorffii
Database: MapMan bin assignment (PLAZA 5.0)
Identifier: 3.13.4
Parent bin: Carbohydrate metabolism > nucleotide sugar biosynthesis
Child terms with annotated genes: Carbohydrate metabolism > nucleotide sugar biosynthesis > UDP-D-galacturonic acid biosynthesis > UDP-D-glucuronic acid 4-epimerase (3); Carbohydrate metabolism > nucleotide sugar biosynthesis > UDP-D-galacturonic acid biosynthesis > salvage biosynthesis (1)

Carbohydrate metabolism > nucleotide sugar biosynthesis > UDP-D-galacturonic acid biosynthesis > UDP-D-glucuronic acid 4-epimerase (3):
- SMO119G0180
- SMO351G0030
- SMO364G0486

Carbohydrate metabolism > nucleotide sugar biosynthesis > UDP-D-galacturonic acid biosynthesis > salvage biosynthesis (1):
- SMO356G0298
